Organism: Camelina sativa
Source: PlantRegMap
Method: promoter motif matches that lie in conserved elements or pass the FunTFBS conservation filter

Targets with a functional binding site (FunTFBS) (180):
ATIPCS2, Csa00518s110, Csa01g003200, Csa01g006630, Csa01g007390, Csa01g012050, Csa01g013360, Csa01g024750, Csa01g030190, Csa01g030200, Csa01g031090, Csa01g032260, Csa01g035030, Csa01g037840, Csa02g007580, Csa02g065400, Csa02g073520, Csa03g020090, Csa03g021010, Csa03g029490, Csa03g036460, Csa03g038530, Csa03g056510, Csa03g058790, Csa03g062150,
Csa04g011970, Csa04g035650, Csa04g036580, Csa04g037010, Csa04g055530, Csa04g065930, Csa05g001440, Csa05g002790, Csa05g035270, Csa05g048530, Csa05g089620, Csa05g094370, Csa06g006010, Csa06g011380, Csa06g022380, Csa06g024950, Csa06g028120, Csa06g029470, Csa06g033480, Csa06g037440, Csa06g043580, Csa06g045030, Csa07g002200, Csa07g002490, Csa07g007800,
Csa07g012580, Csa07g015400, Csa07g040440, Csa07g040900, Csa07g066100, Csa08g002380, Csa08g004370, Csa08g004380, Csa08g004510, Csa08g005690, Csa08g009030, Csa08g009040, Csa08g012500, Csa08g023720, Csa08g049200, Csa08g049310, Csa08g059270, Csa08g063340, Csa09g002520, Csa09g005080, Csa09g009780, Csa09g022490, Csa09g034040, Csa09g034530, Csa09g039700,
Csa09g062080, Csa09g070180, Csa09g070330, Csa09g071220, Csa09g072570, Csa09g077800, Csa09g078220, Csa09g078230, Csa09g078300, Csa09g081530, Csa09g085960, Csa09g086210, Csa09g088310, Csa09g099380, Csa10g009740, Csa10g016820, Csa10g023020, Csa10g023210, Csa11g011660, Csa11g014010, Csa11g018310, Csa11g024300, Csa11g026260, Csa11g033240, Csa11g033430,
Csa11g059740, Csa11g071860, Csa11g085310, Csa11g087630, Csa12g025670, Csa12g025990, Csa12g030660, Csa12g030690, Csa12g051480, Csa13g015200, Csa13g017140, Csa13g022650, Csa13g043070, Csa13g047420, Csa14g006270, Csa14g008790, Csa14g008800, Csa14g010960, Csa14g014280, Csa14g021460, Csa14g026620, Csa14g030970, Csa14g032780, Csa14g044260, Csa14g050900,
Csa14g058840, Csa14g060130, Csa15g007930, Csa15g008920, Csa15g014710, Csa15g024720, Csa15g032080, Csa15g049840, Csa15g049850, Csa15g052790, Csa15g071720, Csa16g005870, Csa16g007660, Csa16g009680, Csa16g032920, Csa16g036000, Csa16g042670, Csa17g002130, Csa17g003850, Csa17g013030, Csa17g027310, Csa17g030960, Csa17g034530, Csa17g034890, Csa17g039230,
Csa17g059690, Csa17g070870, Csa17g072700, Csa17g091770, Csa18g002070, Csa18g010780, Csa18g014500, Csa18g034890, Csa19g012790, Csa19g015080, Csa19g023600, Csa19g031640, Csa19g036150, Csa19g036160, Csa19g037940, Csa19g039460, Csa19g050490, Csa19g058290, Csa20g002440, Csa20g017840, Csa20g017850, Csa20g017980, Csa20g023890, Csa20g024760, Csa20g024770,
Csa20g028470, Csa20g030460, Csa20g038290, Csa20g066950, Csa20g079560

Regulon: Csa03g033900 targets
